Phosphatidylethanolamine biosynthesis in Rhizobium rosettiformans

Class: Phospholipid metabolism. Proteins placed by automatic annotation (unreviewed entries).

Sub-pathway: phosphatidylethanolamine from CDP-diacylglycerol
Step 2 of 2: phosphatidylserine decarboxylase (EC 4.1.1.65). Genes: psd (HNR26_000151, A0A7W8HLC5)
  a 1,2-diacyl-sn-glycero-3-phospho-L-serine + H(+) = a 1,2-diacyl-sn-glycero-3-phosphoethanolamine + CO2 [RHEA:20828]
